Tyrosine metabolism - Acidianus manzaensis
KEGG pathway aman00350
Organism: Acidianus manzaensis (Prokaryotes > Archaea > Thermoproteota > Acidianus)
Projected from a reference pathway through KEGG orthologs, so not all of it need apply to this organism.
Class: Metabolism > Amino acid metabolism

## Reactions
  L-Tyrosine <=> 3-(4-Hydroxyphenyl)pyruvate. L-Tyrosine + 2-Oxoglutarate <=> 3-(4-Hydroxyphenyl)pyruvate + L-Glutamate (R00734, EC 2.6.1.1, 2.6.1.9). Catalysed by aspartate aminotransferase: B6F84_11190; histidinol-phosphate aminotransferase: B6F84_09840.
  2,5-Dihydroxybenzoate => Maleylpyruvate. 2,5-Dihydroxybenzoate + Oxygen <=> Maleylpyruvate (R02656, EC 1.13.11.4). Catalysed by gentisate 1,2-dioxygenase: B6F84_04825.
  4-Hydroxyphenylacetate => 3,4-Dihydroxyphenylacetate. 4-Hydroxyphenylacetate + Oxygen + NADH + H+ <=> 3,4-Dihydroxyphenylacetate + NAD+ + H2O (R02698, EC 1.14.14.9). Catalysed by 4-hydroxyphenylacetate 3-monooxygenase: B6F84_05385.
  3-Hydroxyphenylacetate => 3,4-Dihydroxyphenylacetate. 3-Hydroxyphenylacetate + Oxygen + NADH + H+ <=> 3,4-Dihydroxyphenylacetate + NAD+ + H2O (R03299, EC 1.14.14.9). Catalysed by 4-hydroxyphenylacetate 3-monooxygenase: B6F84_05385.
  3,4-Dihydroxyphenylethyleneglycol <=> 3,4-Dihydroxymandelaldehyde. 3,4-Dihydroxyphenylethyleneglycol + NAD+ <=> 3,4-Dihydroxymandelaldehyde + NADH + H+ (R04880, EC 1.1.1.1). Catalysed by alcohol dehydrogenase, propanol-preferring: B6F84_00515, B6F84_00780.
